phloridzin biosynthesis

Organism: Eucalyptus grandis
Source: EgrandisCyc enzyme list, placed on PMN pathways by enzyme name (computationally predicted pathway/genome database)

Reaction steps:
1. (E)-4-coumaroyl-CoA + NADPH + H+ => dihydro-4-coumaroyl-CoA + NADP+ (EC 1.3.1.117; RXN-11467)
   no enzyme is linked to this step in the database
2. dihydro-4-coumaroyl-CoA + 3 malonyl-CoA + 3 H+ => phloretin + 4 coenzyme A + 3 CO2 (EC 2.3.1.74; RXN-11468)
   no enzyme is linked to this step in the database
3. UDP-α-D-glucose + phloretin => phlorizin + UDP (EC 2.4.1.357; RXN-11465)
   enzyme: phloretin UDP-glycosyltransferase, encoded by Eucgr.F02997, Eucgr.F02998

Genes (2): Eucgr.F02997, Eucgr.F02998

Identifier: PWY-6515
Pathway class: Flavonoid Biosynthesis
Expected taxonomic range: Viridiplantae
Expected taxonomic range: Viridiplantae
References: PMID 20356611, 20410591

Summary (from the reference record of this pathway):
phlorizin is a phenylproponoid derivative also known as phloretin 2-beta glucoside, it is a dihydrochalcone and the structure closely resembles the precursors chalcones [PMID 20356611]. phlorizin was first discovered in 1835 as a bitter tasting compound in barks of apple trees. Its distribution in the plant kingdom seems more widely present in the Malus species. Tissue distribution of the compound differs considerably; in Malus pumila and Lithocarpus polystachyus it mainly exists in fruits, in Malus hupehensis it is found in the stem and root barks, young leaves and fruits. The root bark contained more of it than the stem bark [PMID 20410591]. In Malus domestica, 90% of the soluble phenolics in the leaves is that of the dihydrochalcone phlorizin. This compound has been used for medicinal properties for a long time, modern medicine uses it in the control of blood sugar levels, protective agent to the heart from scavenging oxygen free radicals and antioxidant injuries. Studies have also shown that phlorizin has estrogenic and antiestrogenic activities [PMID 20410591]. Dihydrochalcones are related to flavonoids but very less is known about their biosynthetic route, some enzymes have been cloned and it seems to depend on the presence of a dehydrogenase that can convert the substrate p-dihydrocoumaroyl-CoA from 4-coumaroyl-CoA. No phlorizin biosynthesis occurs in Pyrus communis which is a closely related species of apples. This is due to the absence of the enzyme capable of catalyzing the first step of the biosynthesis namely the formation of p-dihydrocoumaroyl-CoA from 4-coumaroyl-CoA.
